L-histidine biosynthesis in Corynebacterium pseudogenitalium ATCC 33035

Class: Amino-acid biosynthesis. Proteins placed by automatic annotation (unreviewed entries).

Sub-pathway: L-histidine from 5-phospho-alpha-D-ribose 1-diphosphate
Step 1 of 9: ATP phosphoribosyltransferase (EC 2.4.2.17). Genes: hisG (HMPREF0305_10210, E2S108)
  1-(5-phospho-beta-D-ribosyl)-ATP + diphosphate = 5-phospho-alpha-D-ribose 1-diphosphate + ATP [RHEA:18473]
Step 2 of 9: phosphoribosyl-ATP diphosphatase (EC 3.6.1.31). Genes: hisE (HMPREF0305_10211, E2S109)
  1-(5-phospho-beta-D-ribosyl)-ATP + H2O = 1-(5-phospho-beta-D-ribosyl)-5'-AMP + diphosphate + H(+) [RHEA:22828]
Step 3 of 9: phosphoribosyl-AMP cyclohydrolase (EC 3.5.4.19); phosphoribosyl-ATP diphosphatase (EC 3.6.1.31). Genes: hisI (HMPREF0305_12341, E2S739)
  1-(5-phospho-beta-D-ribosyl)-5'-AMP + H2O = 1-(5-phospho-beta-D-ribosyl)-5-[(5-phospho-beta-D-ribosylamino)methylideneamino]imidazole-4-carboxamide [RHEA:20049]
  1-(5-phospho-beta-D-ribosyl)-ATP + H2O = 1-(5-phospho-beta-D-ribosyl)-5'-AMP + diphosphate + H(+) [RHEA:22828]
Step 4 of 9: 1-(5-phosphoribosyl)-5-[(5-phosphoribosylamino)methylideneamino]imidazole-4-carboxamide isomerase (EC 5.3.1.16). Genes: hisA (HMPREF0305_12338, E2S736)
  1-(5-phospho-beta-D-ribosyl)-5-[(5-phospho-beta-D-ribosylamino)methylideneamino]imidazole-4-carboxamide = 5-[(5-phospho-1-deoxy-D-ribulos-1-ylimino)methylamino]-1-(5-phospho-beta-D-ribosyl)imidazole-4-carboxamide [RHEA:15469]
Step 5 of 9: imidazole glycerol-phosphate synthase (EC 4.3.2.10). Genes: hisF (HMPREF0305_12340, E2S738)
  5-[(5-phospho-1-deoxy-D-ribulos-1-ylimino)methylamino]-1-(5-phospho-beta-D-ribosyl)imidazole-4-carboxamide + L-glutamine = D-erythro-1-(imidazol-4-yl)glycerol 3-phosphate + 5-amino-1-(5-phospho-beta-D-ribosyl)imidazole-4-carboxamide + L-glutamate + H(+) [RHEA:24793]
Step 5 of 9: imidazole glycerol-phosphate synthase (EC 4.3.2.10); glutaminase (EC 3.5.1.2). Genes: hisH (HMPREF0305_12337, E2S735)
  5-[(5-phospho-1-deoxy-D-ribulos-1-ylimino)methylamino]-1-(5-phospho-beta-D-ribosyl)imidazole-4-carboxamide + L-glutamine = D-erythro-1-(imidazol-4-yl)glycerol 3-phosphate + 5-amino-1-(5-phospho-beta-D-ribosyl)imidazole-4-carboxamide + L-glutamate + H(+) [RHEA:24793]
  L-glutamine + H2O = L-glutamate + NH4(+) [RHEA:15889]
Step 6 of 9: imidazoleglycerol-phosphate dehydratase (EC 4.2.1.19). Genes: hisB (HMPREF0305_12334, E2S732)
  D-erythro-1-(imidazol-4-yl)glycerol 3-phosphate = 3-(imidazol-4-yl)-2-oxopropyl phosphate + H2O [RHEA:11040]
Step 7 of 9: histidinol-phosphate transaminase (EC 2.6.1.9). Genes: hisC (HMPREF0305_12333, E2S731)
  L-histidinol phosphate + 2-oxoglutarate = 3-(imidazol-4-yl)-2-oxopropyl phosphate + L-glutamate [RHEA:23744]
Step 8 of 9: histidinol-phosphatase (EC 3.1.3.15); inositol-phosphate phosphatase (EC 3.1.3.25). Genes: hisN (HMPREF0305_10540, E2S217)
  L-histidinol phosphate + H2O = L-histidinol + phosphate [RHEA:14465]
  a myo-inositol phosphate + H2O = myo-inositol + phosphate [RHEA:24056]
Step 9 of 9: histidinol dehydrogenase (EC 1.1.1.23). Genes: hisD (HMPREF0305_12332, E2S730)
  L-histidinol + 2 NAD(+) + H2O = L-histidine + 2 NADH + 3 H(+) [RHEA:20641]
